Cellular respiration > oxidative phosphorylation > NADH dehydrogenase complex > non-core modules > component P2
Elaeis guineensis, MapMan bin assignment (PLAZA 5.0)

Identifier: 2.4.1.4.9
Parent bin: Cellular respiration > oxidative phosphorylation > NADH dehydrogenase complex > non-core modules

Genes assigned to this bin (2):
- p5.00_sc00586_p0002
- p5.00_sc00586_p0003
